Clusters of the STRING functional association network
Organism: Salinispora tropica CNB-440

Mixed, incl. Symporter activity, and Response to antibiotic: ABP55025.1, ABP55026.1, ABP55027.1, ABP55028.1, ABP55029.1
Mixed, incl. Cytochrome cd1-nitrite reductase-like, haem d1 domain superfamily, and Sulfite exporter TauE/SafE: ABP55589.1, ABP55590.1, ABP55591.1, ABP55592.1, ABP55593.1
Mostly uncharacterized, incl. Lrp/AsnC ligand binding domain, and Amidohydrolase: ABP53743.1, ABP53744.1, ABP53746.1, ABP53988.1, ABP53989.1, ABP53990.1, ABP54496.1, ABP54497.1, ABP54863.1, ABP54864.1, ABP55523.1, ABP55524.1
Mixed, incl. Amidohydrolase, and Amidohydrolase family: ABP53988.1, ABP53989.1, ABP53990.1, ABP54496.1, ABP54863.1, ABP54864.1
Mixed, incl. SNARE associated Golgi protein, and Mutator MutT-like: ABP52612.1, ABP52613.1, ABP52614.1, ABP52624.1, ABP53209.1, ABP53210.1, ABP53784.1, ABP53785.1, ABP54543.1, ABP55553.1, ABP55556.1, ABP55557.1, ABP55558.1, ABP55565.1, ABP56201.1, ABP56202.1, ABP56203.1
SNARE associated Golgi protein, and Cold shock, CspA: ABP52624.1, ABP54543.1, ABP55553.1, ABP55556.1, ABP55557.1, ABP55558.1, ABP55565.1
Mixed, incl. Mutator MutT-like, and Polyol biosynthetic process: ABP53209.1, ABP53210.1, ABP56201.1, ABP56202.1, ABP56203.1
Mixed, incl. DNA integration, and Transposase activity: ABP53061.1, ABP53062.1, selD, selA, ABP53065.1, ABP53066.1, ABP53067.1, ABP53068.1, selA-2, ABP53088.1, ABP53089.1, ABP53126.1, ABP53469.1, ABP53634.1, ABP53974.1, ABP54128.1, ABP54394.1, ABP54395.1, ABP54396.1, ABP54397.1, ABP54399.1, ABP54400.1, ABP54406.1, ABP54437.1, ABP54474.1, ABP54475.1, ABP54476.1, ABP54816.1, ABP54817.1, ABP55105.1, ABP55160.1, ABP55161.1, ABP55172.1, ABP55173.1, ABP55174.1, ABP55195.1, ABP55286.1, ABP55287.1, ABP55288.1, ABP55329.1, ABP55330.1, ABP55331.1, ABP55379.1, ABP55783.1, ABP55784.1, ABP55935.1, ABP56552.1, ABP56553.1, ABP56562.1, ABP56563.1, ABP56564.1, ABP56565.1, ABP56566.1, ABP56567.1, ABP56568.1, ABP56569.1
Mixed, incl. Catalytic activity, acting on a glycoprotein, and Transposition: ABP53088.1, ABP53089.1, ABP53469.1, ABP53974.1, ABP54399.1, ABP54400.1, ABP54406.1, ABP54437.1, ABP54474.1, ABP54475.1, ABP54476.1, ABP55105.1, ABP55160.1, ABP55161.1, ABP55173.1, ABP55174.1, ABP55195.1, ABP55286.1, ABP55287.1, ABP55288.1, ABP55329.1, ABP55330.1, ABP55331.1, ABP55379.1, ABP55935.1, ABP56552.1, ABP56553.1, ABP56562.1, ABP56563.1, ABP56564.1, ABP56565.1, ABP56566.1, ABP56567.1, ABP56568.1, ABP56569.1
Mixed, incl. Catalytic activity, acting on a glycoprotein, and Transposase, IS4-like: ABP53088.1, ABP53089.1, ABP53469.1, ABP53974.1, ABP54399.1, ABP54400.1, ABP54406.1, ABP54437.1, ABP54474.1, ABP54475.1, ABP54476.1, ABP55105.1, ABP55160.1, ABP55161.1, ABP55173.1, ABP55174.1, ABP55195.1, ABP55286.1, ABP55287.1, ABP55288.1, ABP55379.1, ABP55935.1, ABP56552.1, ABP56553.1, ABP56567.1, ABP56568.1, ABP56569.1
Mixed, incl. Catalytic activity, acting on a glycoprotein, and Transposase, IS4-like: ABP53088.1, ABP53089.1, ABP53469.1, ABP53974.1, ABP54399.1, ABP54400.1, ABP54406.1, ABP54437.1, ABP55105.1, ABP55160.1, ABP55161.1, ABP55173.1, ABP55174.1, ABP55195.1, ABP55379.1, ABP55935.1, ABP56552.1, ABP56553.1, ABP56567.1, ABP56568.1, ABP56569.1
Mixed, incl. Transposase IS701-like, and Putative transposase IS4/IS5 family: ABP53974.1, ABP54399.1, ABP54400.1, ABP55105.1, ABP55195.1, ABP55379.1, ABP55935.1, ABP56569.1
Catalytic activity, acting on a glycoprotein, and Viral latency: ABP54406.1, ABP54437.1, ABP55173.1, ABP55174.1, ABP56567.1, ABP56568.1
Adenine salvage, and Amidohydrolase family: ABP52566.1, ABP52571.1, apt, ABP54323.1, whiB-5
Mixed, incl. Protein PafC, and Tn3 transposase DDE domain: ABP56562.1, ABP56563.1, ABP56564.1, ABP56565.1, ABP56566.1
Mixed, incl. Selenium, and Transposase activity: ABP53061.1, ABP53062.1, selD, selA, ABP53065.1, ABP53066.1, ABP53067.1, ABP53068.1, selA-2, ABP53126.1, ABP53634.1, ABP54128.1, ABP54394.1, ABP54395.1, ABP54396.1, ABP54397.1, ABP54816.1, ABP54817.1, ABP55783.1, ABP55784.1
Selenium, and Transposase, mutator type: selD, selA, ABP53065.1, ABP53066.1, ABP53067.1, ABP53068.1, selA-2
DDE transposase retroviral integrase sub-family, and DNA integration: ABP53126.1, ABP53634.1, ABP54128.1, ABP55783.1, ABP55784.1
Mixed, incl. Protein lipoylation, and DEDD transposase family: ABP53212.1, ABP53213.1, ABP53214.1, ABP54127.1, ABP54755.1, ABP55280.1, ABP55301.1, lipB, ABP55761.1, lipA, ABP55763.1, ABP55785.1, ABP55786.1, ABP56213.1, ABP56879.1
Mixed, incl. DEDD transposase family, and MOSC, N-terminal beta barrel: ABP54127.1, ABP54755.1, ABP55280.1, ABP55301.1, ABP55785.1, ABP55786.1, ABP56879.1
Protein lipoylation, and Protein O-linked glycosylation: lipB, ABP55761.1, lipA, ABP55763.1, ABP56213.1
Mixed, incl. Response to virus, and DNA breaking-rejoining enzyme, catalytic core: ABP52641.1, ABP52642.1, ABP53042.1, ABP53099.1, ABP53171.1, cas2, cas1, ABP53475.1, cas3, ABP53477.1, ABP53478.1, ABP53479.1, ABP53480.1, ABP53481.1, ABP53482.1, ABP53483.1, ABP53484.1, ABP53485.1, ABP53486.1, ABP53686.1, ABP54435.1, ABP54436.1, ABP54453.1, ABP55343.1, ABP55344.1, ABP55345.1, ABP55346.1, ABP56434.1, ABP56436.1, ABP56437.1, ABP56438.1, ABP56439.1, ABP56479.1, ABP56874.1
Response to virus, and DNA breaking-rejoining enzyme, catalytic core: ABP53099.1, ABP53171.1, cas2, cas1, ABP53475.1, cas3, ABP53477.1, ABP53478.1, ABP53479.1, ABP53480.1, ABP53481.1, ABP53482.1, ABP53483.1, ABP53484.1, ABP53485.1, ABP53486.1, ABP53686.1, ABP54435.1, ABP54436.1, ABP54453.1, ABP55343.1, ABP55344.1, ABP55345.1, ABP55346.1, ABP56479.1
Response to virus: cas2, cas1, ABP53475.1, cas3, ABP53477.1, ABP53478.1, ABP53479.1, ABP53480.1, ABP53481.1, ABP53482.1, ABP53483.1, ABP53484.1
Response to virus: cas2, cas1, ABP53475.1, cas3, ABP53477.1, ABP53478.1
Cro/C1-type HTH DNA-binding domain, and DNA breaking-rejoining enzyme, catalytic core: ABP53171.1, ABP53686.1, ABP54435.1, ABP54436.1, ABP54453.1, ABP55343.1, ABP55344.1, ABP55345.1, ABP55346.1, ABP56479.1
Cro/C1-type HTH DNA-binding domain, and DNA breaking-rejoining enzyme, catalytic core: ABP54435.1, ABP54436.1, ABP54453.1, ABP55345.1, ABP55346.1
Pyrimidine metabolism: dcd, ABP53462.1, thyX, ABP53919.1, dut, ABP54328.1, pyrG, ABP54791.1, ndk, ABP56012.1, tmk, ABP56815.1, ABP56816.1
Mixed, incl. Restriction endonuclease type II-like, and Tetracycline repressor TetR, C-terminal: ABP53042.1, ABP56434.1, ABP56436.1, ABP56437.1, ABP56438.1, ABP56439.1, ABP56874.1
Ribonucleoside-diphosphate reductase activity, and Thymidylate kinase: ABP53462.1, ABP53919.1, ABP54328.1, ABP56012.1, ABP56815.1, ABP56816.1
Mostly uncharacterized, incl. Pfam phage integrase family, and Tetracyclin repressor-like, C-terminal domain (WHG): ABP52543.1, ABP52544.1, ABP52545.1, ABP52547.1, ABP52548.1, ABP52549.1, ABP52550.1, ABP52551.1, ABP52552.1, ABP52553.1, ABP52554.1, ABP52555.1, ABP52556.1, recD2, ABP52716.1, ABP52717.1, ABP52718.1, ABP53321.1, ABP53322.1, ABP53619.1, ABP53620.1, ABP53638.1, ABP53639.1, nrdR, ABP53920.1, ABP53921.1, ABP54393.1, ABP54398.1, ABP54795.1, ABP54796.1, ABP54797.1, ABP54798.1, ABP54799.1, ABP54800.1, ABP54913.1, ABP55135.1, ABP55136.1, ABP55846.1, ABP55847.1, ABP55848.1, ABP56440.1, ABP56441.1, ABP56442.1, ABP56443.1, ABP56444.1, ABP56445.1, ABP56446.1, ABP56668.1, ABP56669.1, ABP56769.1, ABP56770.1
Mostly uncharacterized, incl. Pfam phage integrase family, and Tetracyclin repressor-like, C-terminal domain (WHG): recD2, ABP52716.1, ABP52717.1, ABP52718.1, ABP53321.1, ABP53322.1, ABP53619.1, ABP53620.1, ABP53638.1, ABP53639.1, nrdR, ABP53920.1, ABP53921.1, ABP54393.1, ABP54398.1, ABP54795.1, ABP54796.1, ABP54797.1, ABP54798.1, ABP54799.1, ABP54800.1, ABP54913.1, ABP55135.1, ABP55136.1, ABP55846.1, ABP55847.1, ABP55848.1, ABP56440.1, ABP56441.1, ABP56442.1, ABP56443.1, ABP56444.1, ABP56445.1, ABP56446.1, ABP56668.1, ABP56669.1, ABP56769.1, ABP56770.1
Mixed, incl. Pfam phage integrase family, and Tetracyclin repressor-like, C-terminal domain (WHG): ABP53321.1, ABP53322.1, ABP53619.1, ABP53620.1, ABP53638.1, ABP53639.1, ABP54393.1, ABP54398.1, ABP54913.1, ABP55846.1, ABP55847.1, ABP55848.1, ABP56440.1, ABP56441.1, ABP56442.1, ABP56443.1, ABP56444.1, ABP56445.1, ABP56446.1, ABP56668.1, ABP56669.1, ABP56769.1, ABP56770.1
Mixed, incl. Pfam phage integrase family, and NAD(P)H-binding: ABP53619.1, ABP53620.1, ABP54393.1, ABP54398.1, ABP55846.1, ABP55847.1, ABP55848.1, ABP56440.1, ABP56441.1, ABP56442.1, ABP56443.1, ABP56444.1, ABP56445.1, ABP56446.1
Pfam phage integrase family, and NAD(P)H-binding: ABP53619.1, ABP53620.1, ABP54393.1, ABP54398.1, ABP56446.1
Mixed, incl. Helix-turn-helix XRE-family like proteins, and Coiled coil: ABP56440.1, ABP56441.1, ABP56442.1, ABP56443.1, ABP56444.1, ABP56445.1
Mixed, incl. Predicted membrane protein (DUF2306), and Tetracyclin repressor-like, C-terminal domain (WHG): ABP53638.1, ABP53639.1, ABP54913.1, ABP56668.1, ABP56669.1
Mostly uncharacterized, incl. ATP-cone domain, and Flavodoxin-like fold: recD2, ABP52716.1, ABP52717.1, ABP52718.1, nrdR, ABP53920.1, ABP53921.1, ABP54795.1, ABP54796.1, ABP54797.1, ABP54798.1, ABP54799.1, ABP54800.1, ABP55135.1, ABP55136.1
Mixed, incl. Flavodoxin-like fold, and Phage integrase, N-terminal SAM-like domain: ABP54795.1, ABP54796.1, ABP54797.1, ABP54798.1, ABP54799.1, ABP54800.1
Mixed, incl. ATP-cone domain, and Recombinational repair: recD2, ABP52716.1, ABP52717.1, ABP52718.1, nrdR
